# Selenocompound metabolism - Sphingorhabdus sp. YGSMI21
KEGG pathway sphy00450
Organism: Sphingorhabdus sp. YGSMI21 (Prokaryotes > Bacteria > Alphaproteobacteria > Sphingorhabdus)
Projected from a reference pathway through KEGG orthologs, so not all of it need apply to this organism.
Class: Metabolism > Metabolism of other amino acids

Reactions:
* L-Selenocysteine => L-Alanine + Hydrogen selenide. L-Selenocysteine + Reduced acceptor <=> Hydrogen selenide + L-Alanine + Acceptor (R03599, EC 4.4.1.16). Catalysed by cysteine desulfurase / selenocysteine lyase: CHN51_06075.
* Selenate => Adenylyl selenate. ATP + Selenate <=> Diphosphate + Adenylyl selenate (R04929, EC 2.7.7.4). Catalysed by bifunctional enzyme CysN/CysC: CHN51_12655; sulfate adenylyltransferase subunit 2: CHN51_12650.
* L-Selenocystathionine => Selenohomocysteine. L-Selenocystathionine + H2O <=> Selenohomocysteine + Ammonia + Pyruvate (R04941, EC 4.4.1.13). Catalysed by cysteine-S-conjugate beta-lyase: metC (CHN51_00650), metC (CHN51_02895).
* Selenohomocysteine => L-Selenomethionine. Selenohomocysteine + 5-Methyltetrahydropteroyltri-L-glutamate <=> L-Selenomethionine + Tetrahydropteroyltri-L-glutamate (R09365, EC 2.1.1.13). Catalysed by 5-methyltetrahydrofolate--homocysteine methyltransferase: metH (CHN51_11030), CHN51_11035.
* L-Selenomethionine => Methaneselenol. L-Selenomethionine + H2O <=> Methaneselenol + Ammonia + 2-Oxobutanoate (R04770, EC 4.4.1.11). Catalysed by methionine-gamma-lyase: CHN51_02095.
* L-Selenomethionine => Selenomethionyl-tRNA(Met). ATP + L-Selenomethionine + tRNA(Met) <=> AMP + Diphosphate + Selenomethionyl-tRNA(Met) (R04773, EC 6.1.1.10). Catalysed by methionyl-tRNA synthetase: CHN51_15010.
* Selenite => Hydrogen selenide. Hydrogen selenide + 3 NADP+ + 3 H2O <=> Selenite + 3 NADPH + 5 H+ (R03596, EC 1.8.1.9). Catalysed by thioredoxin reductase (NADPH): trxB (CHN51_16205).
* Methylselenic acid => Methaneselenol. 2 NADPH + 2 H+ + Methylselenic acid <=> 2 NADP+ + 2 H2O + Methaneselenol (R09372, EC 1.8.1.9). Catalysed by thioredoxin reductase (NADPH): trxB.
